# Chlorocyclohexane and chlorobenzene degradation - Hymenobacter sublimis
KEGG pathway hsb00361
Organism: Hymenobacter sublimis (Prokaryotes > Bacteria > Bacteroidota > Hymenobacter)
Derived from the reference map by orthology, which does not show that the pathway is active here.
Only part of this genome's gene assignments is listed here.
Class: Metabolism > Xenobiotics biodegradation and metabolism

[Reactions]
2,5-Dichloro-carboxymethylenebut-2-en-4-olide => 2,5-Dichloro-4-oxohex-2-enedioate. 2,5-Dichloro-carboxymethylenebut-2-en-4-olide + H2O <=> 2,5-Dichloro-4-oxohex-2-enedioate (R06835, EC 3.1.1.45). Catalysed by carboxymethylenebutenolidase: MWH26_03125, MWH26_05895, MWH26_10135.
Chloroacetic acid => Glycolate. Chloroacetic acid + H2O <=> Glycolate + Hydrochloric acid (R05287, EC 3.8.1.2). Catalysed by 2-haloacid dehalogenase: MWH26_17310.
cis-2-Chloro-4-carboxymethylenebut-2-en-1,4-olide => 2-Chloromaleylacetate. cis-2-Chloro-4-carboxymethylenebut-2-en-1,4-olide + H2O <=> 2-Chloromaleylacetate (R05511, EC 3.1.1.45). Catalysed by carboxymethylenebutenolidase: MWH26_03125, MWH26_05895, MWH26_10135.
trans-4-Carboxymethylenebut-2-en-4-olide => 2-Maleylacetate. trans-4-Carboxymethylenebut-2-en-4-olide + H2O <=> 2-Maleylacetate (R06838, EC 3.1.1.45). Catalysed by carboxymethylenebutenolidase: MWH26_03125, MWH26_05895, MWH26_10135.
cis-4-Carboxymethylenebut-2-en-4-olide => 2-Maleylacetate. cis-4-Carboxymethylenebut-2-en-4-olide + H2O <=> 2-Maleylacetate (R03893, EC 3.1.1.45). Catalysed by carboxymethylenebutenolidase: MWH26_03125, MWH26_05895, MWH26_10135.
Protoanemonin => cis-Acetylacrylate. Protoanemonin + H2O <=> cis-Acetylacrylate (R05510, EC 3.1.1.45). Catalysed by carboxymethylenebutenolidase: MWH26_03125, MWH26_05895, MWH26_10135.
4-Chlorocatechol => 5-Chloro-2-hydroxymuconic semialdehyde. 4-Chlorocatechol + Oxygen <=> 5-Chloro-2-hydroxymuconic semialdehyde (R05406, EC 1.13.11.2). Catalysed by catechol 2,3-dioxygenase: MWH26_19795.
2,3,5-Trichlorodienelactone => 2,3,5-Trichloromaleylacetate. 2,3,5-Trichlorodienelactone + H2O <=> 2,3,5-Trichloromaleylacetate (R09136, EC 3.1.1.45). Catalysed by carboxymethylenebutenolidase: MWH26_03125, MWH26_05895, MWH26_10135.
